Pathway: beta-Lactam resistance - Alicyclobacillus sp. SO9
KEGG pathway alic01501
Organism: Alicyclobacillus sp. SO9 (Prokaryotes > Bacteria > Bacilli > Alicyclobacillus)
The steps and any description are KEGG's general ones. This genome's genes are matched to them by orthology.
Only part of this genome's gene assignments is listed here.
Class: Human Diseases > Drug resistance: antimicrobial

[Interactions and regulation (reference wiring, genes placed by orthology)]
* beta-Lactam antibiotics inhibits GI364_00520 [mrcA]/GI364_01765 [mrcA] and GI364_01135 [mrdA].
* beta-Lactam antibiotics indirectly activates GI364_09130 [oppD].
* GI364_09130 [oppD] indirectly activates nagZ.

[Genes]
* nagZ (GI364_01355): beta-N-acetylhexosaminidase [K01207; EC 3.2.1.52]
* GI364_00520: transglycosylase domain-containing protein [K05366; EC 2.4.99.28, 3.4.16.4]
* GI364_01765: transglycosylase domain-containing protein [K05366; EC 2.4.99.28, 3.4.16.4]
* GI364_01135: peptidoglycan glycosyltransferase [K05515; EC 3.4.16.4]
* GI364_09130: ABC transporter ATP-binding protein [K15583]
